A KEGG organism pathway
Organism: Aceticella autotrophica (Prokaryotes > Bacteria > Clostridia > Aceticella)
The steps and any description are KEGG's general ones. This genome's genes are matched to them by orthology.
Only part of this genome's gene assignments is listed here.

Reaction sequence 1
1. L-Glutamate => N-Acetyl-L-glutamate. Acetyl-CoA + L-Glutamate <=> CoA + N-Acetyl-L-glutamate (R00259, EC 2.3.1.1). Catalysed by glutamate N-acetyltransferase / amino-acid N-acetyltransferase: argJ (ACETAC_00875).
2. N-Acetyl-L-glutamate => N-Acetyl-L-glutamate 5-phosphate. ATP + N-Acetyl-L-glutamate <=> ADP + N-Acetyl-L-glutamate 5-phosphate (R02649, EC 2.7.2.8). Catalysed by acetylglutamate kinase: argB (ACETAC_00880).
3. N-Acetyl-L-glutamate 5-phosphate => N-Acetyl-L-glutamate 5-semialdehyde. N-Acetyl-L-glutamate 5-semialdehyde + Orthophosphate + NADP+ <=> N-Acetyl-L-glutamate 5-phosphate + NADPH + H+ (R03443, EC 1.2.1.38). Catalysed by N-acetyl-gamma-glutamyl-phosphate reductase: ACETAC_00870.
4. N-Acetyl-L-glutamate 5-semialdehyde => N-Acetylornithine. N-Acetylornithine + 2-Oxoglutarate <=> N-Acetyl-L-glutamate 5-semialdehyde + L-Glutamate (R02283, EC 2.6.1.11). Catalysed by acetylornithine/N-succinyldiaminopimelate aminotransferase: ACETAC_00885.
5. N-Acetylornithine <=> L-Ornithine. N-Acetylornithine + L-Glutamate <=> L-Ornithine + N-Acetyl-L-glutamate (R02282, EC 2.3.1.35). Catalysed by glutamate N-acetyltransferase / amino-acid N-acetyltransferase: argJ.

Reaction sequence 2
1. Carbamoyl phosphate + L-Ornithine => L-Citrulline. Carbamoyl phosphate + L-Ornithine <=> Orthophosphate + L-Citrulline (R01398, EC 2.1.3.3). Catalysed by ornithine carbamoyltransferase: argF (ACETAC_09020).
2. L-Citrulline + L-Aspartate => N-(L-Arginino)succinate. ATP + L-Citrulline + L-Aspartate <=> AMP + Diphosphate + N-(L-Arginino)succinate (R01954, EC 6.3.4.5). Catalysed by argininosuccinate synthase: ACETAC_00890.
3. N-(L-Arginino)succinate => L-Arginine + Fumarate. N-(L-Arginino)succinate <=> Fumarate + L-Arginine (R01086, EC 4.3.2.1). Catalysed by argininosuccinate lyase: argH (ACETAC_00895).

Reaction sequence 3 (genes listed for only part of it)
1. Ammonia => L-Glutamine. ATP + L-Glutamate + Ammonia <=> ADP + Orthophosphate + L-Glutamine (R00253, EC 6.3.1.2). Catalysed by glutamine synthetase: glnA (ACETAC_02840), ACETAC_07955.
2. L-Glutamine => Carbamoyl phosphate. 2 ATP + L-Glutamine + HCO3- + H2O <=> 2 ADP + Orthophosphate + L-Glutamate + Carbamoyl phosphate (R00575, EC 6.3.5.5). Catalysed by carbamoyl-phosphate synthase large subunit: carB (ACETAC_09095); carbamoyl-phosphate synthase small subunit: carA (ACETAC_09100).
3. Carbamoyl phosphate => L-Citrulline. Reaction R01398 (argF), as in step 1 of reaction sequence 2.
4. L-Citrulline => N-(L-Arginino)succinate. Reaction R01954 (ACETAC_00890), as in step 2 of reaction sequence 2.
5. N-(L-Arginino)succinate => L-Arginine. Reaction R01086 (argH), as in step 3 of reaction sequence 2.
6. L-Arginine => CO2 + Ammonia. Reaction R13308.

Further reactions
L-Glutamine => Ammonia. L-Glutamine + H2O <=> L-Glutamate + Ammonia (R00256, EC 6.3.5.5). Catalysed by carbamoyl-phosphate synthase large subunit: carB; carbamoyl-phosphate synthase small subunit: carA.
2-Oxoglutarate => L-Glutamate. L-Aspartate + 2-Oxoglutarate <=> Oxaloacetate + L-Glutamate (R00355, EC 2.6.1.1). Catalysed by aspartate aminotransferase: ACETAC_05430.

Name of this pathway: Arginine biosynthesis - Aceticella autotrophica
KEGG pathway aaut00220
Class: Metabolism > Amino acid metabolism

Modules complete in this genome
Ornithine biosynthesis, glutamate => ornithine (M00028)
Arginine biosynthesis, ornithine => arginine (M00844)
